Organism: Plasticicumulans acidivorans. Proteins placed by automatic annotation (unreviewed entries).

Sub-pathway: L-cysteine from L-serine
Step 1 of 2: serine O-acetyltransferase (EC 2.3.1.30). Genes: C7443_107108 (A0A317MT84)
  L-serine + acetyl-CoA = O-acetyl-L-serine + CoA [RHEA:24560]
Step 2 of 2: cysteine synthase (EC 2.5.1.47). Genes: C7443_11195 (A0A317MWS8), C7443_103287 (A0A317MYJ6)
  O-acetyl-L-serine + hydrogen sulfide = L-cysteine + acetate [RHEA:14829]

Pathway: L-cysteine biosynthesis (amino-acid biosynthesis) in Plasticicumulans acidivorans.
